A KEGG organism pathway
Organism: Squalius cephalus (European chub)
Genes are placed on KEGG's reference pathway by orthology. The organism may not use every step.
Only part of this genome's gene assignments is listed here.

[Reactions]
  Globotriaosylceramide => Lactosylceramide. H2O + Globotriaosylceramide <=> D-Galactose + Lactosylceramide (R05961, EC 3.2.1.22). Catalysed by alpha-galactosidase: gla (307171681).
  (Gal)4 (GalNAc)1 (Glc)1 (GlcNAc)1 (Cer)1 => (Gal)4 (GalNAc)1 (Glc)1 (GlcNAc)1 (LFuc)1 (Cer)1. GDP-L-fucose + G00103 <=> GDP + G00104 (R05904, EC 2.4.1.152). Catalysed by 4-galactosyl-N-acetylglucosaminide 3-alpha-L-fucosyltransferase: fut9a (307147934).

This pathway is Glycosphingolipid biosynthesis - globo and isoglobo series - Squalius cephalus (European chub).
KEGG pathway scep00603
Class: Metabolism > Glycan biosynthesis and metabolism
